S-adenosylmethioninamine biosynthesis in Laticauda laticaudata

Class: Amine and polyamine biosynthesis. Proteins placed by automatic annotation (unreviewed entries).

Sub-pathway: S-adenosylmethioninamine from S-adenosyl-L-methionine
Step 1 of 1: adenosylmethionine decarboxylase (EC 4.1.1.50). Genes: AMD1 (A0A8C5SDX0)
  S-adenosyl-L-methionine + H(+) = S-adenosyl 3-(methylsulfanyl)propylamine + CO2 [RHEA:15981]
